Transport, Inner Membrane in Geopsychrobacter electrodiphilus DSM 16401
Subsystem of EMBL GEMs Geopsychrobacter electrodiphilus DSM 16401, a genome-scale metabolic model of Geopsychrobacter electrodiphilus DSM 16401. It holds 119 reactions and 73 genes.
The model file names no subsystems; reactions are grouped by the subsystem or pathway that their identifiers have in BiGG, VMH, KEGG or MetaCyc, so a group may be only a fragment of its pathway.

1. 2-Acyl-sn-glycero-3-phosphoglycerol (n-C12:0) transporter via facilitated diffusion (periplasm) (2AGPG120tipp)
   2-Acyl-sn-glycero-3-phosphoglycerol (n-C12:0) [periplasm] => 2-Acyl-sn-glycero-3-phosphoglycerol (n-C12:0) [cytosol]

2. 2-Acyl-sn-glycero-3-phosphoglycerol (n-C14:1) transporter via facilitated diffusion (periplasm) (2AGPG141tipp)
   2-Acyl-sn-glycero-3-phosphoglycerol (n-C14:1) [periplasm] => 2-Acyl-sn-glycero-3-phosphoglycerol (n-C14:1) [cytosol]

3. 2-Acyl-sn-glycero-3-phosphoglycerol (n-C18:0) transporter via facilitated diffusion (periplasm) (2AGPG180tipp)
   2-Acyl-sn-glycero-3-phosphoglycerol (n-C18:0) [periplasm] => 2-Acyl-sn-glycero-3-phosphoglycerol (n-C18:0) [cytosol]

4. 2-oxobutanoate transport out via proton symport (periplasm) (2OBUTt2ipp)
   2-Oxobutanoate [cytosol] + H+ [cytosol] => H+ [periplasm] + 2-Oxobutanoate [periplasm]

5. H+/Isovalerate symport (periplasm) (3MBt2pp)
   H+ [periplasm] + 3-Methylbutanoic acid [periplasm] => H+ [cytosol] + 3-Methylbutanoic acid [cytosol]
   Genes: WP_020676691.1

6. Na+/Isovalerate symport (periplasm) (3MBt4pp)
   Sodium [periplasm] + 3-Methylbutanoic acid [periplasm] => Sodium [cytosol] + 3-Methylbutanoic acid [cytosol]
   Genes: WP_020676691.1

7. 4 hydroxyphenylacetate transport in via proton symport periplasm (4HOXPACt2pp)
   H+ [periplasm] + 4-Hydroxyphenylacetate [periplasm] => H+ [cytosol] + 4-Hydroxyphenylacetate [cytosol]
   Genes: WP_020675026.1

8. Acetate reversible transport via proton symport (periplasm) (ACt2rpp)
   Acetate [periplasm] + H+ [periplasm] <=> Acetate [cytosol] + H+ [cytosol]
   Genes: WP_020676691.1

9. Na+/Acetate symport (periplasm) (ACt4pp)
   Acetate [periplasm] + Sodium [periplasm] <=> Acetate [cytosol] + Sodium [cytosol]
   Genes: WP_020676691.1

10. Adenosine transport in via proton symport (periplasm) (ADNt2pp)
   Adenosine [periplasm] + H+ [periplasm] <=> Adenosine [cytosol] + H+ [cytosol]

11. D-alanyl-D-alanine (DalaDala) transport via ABC system (periplasm) (ALAALAabcpp)
   ATP [cytosol] + H2O [cytosol] + D-Alanyl-D-alanine [periplasm] => ADP [cytosol] + D-Alanyl-D-alanine [cytosol] + H+ [cytosol] + Phosphate [cytosol]
   Genes: WP_020675649.1 and WP_020675652.1 and WP_020677556.1 and WP_020677557.1 and WP_020677559.1

12. Arsenite transporter via sodium antiport (periplasm) (ASO3t4pp)
   Arsenite [cytosol] + Sodium [periplasm] => Sodium [cytosol] + Arsenite [periplasm]
   Genes: WP_020676700.1

13. L-aspartate transport via ABC system (periplasm) (ASPabcpp), EC 3.6.3.21
   ATP [cytosol] + H2O [cytosol] + L-Aspartate [periplasm] => ADP [cytosol] + L-Aspartate [cytosol] + H+ [cytosol] + Phosphate [cytosol]
   Genes: WP_020675502.1 and WP_020675504.1 and WP_083928776.1 and WP_083928777.1

14. Butanol transport via proton symport (periplasm) (BTOHt2rpp)
   H+ [periplasm] + Butanol [periplasm] <=> H+ [cytosol] + Butanol [cytosol]

15. Butyrate transport via proton symport, reversible (periplasm) (BUTt2rpp)
   Butyrate (n-C4:0) [periplasm] + H+ [periplasm] <=> Butyrate (n-C4:0) [cytosol] + H+ [cytosol]
   Genes: WP_020676691.1

16. Butyrate transport via sodium symport (periplasm) (BUTt4pp)
   Butyrate (n-C4:0) [periplasm] + Sodium [periplasm] => Butyrate (n-C4:0) [cytosol] + Sodium [cytosol]
   Genes: WP_020676691.1

17. Benzoate transport in via proton symport (periplasm) (BZt1pp)
   H+ [periplasm] + Benzoate [periplasm] => H+ [cytosol] + Benzoate [cytosol]
   Genes: WP_020674971.1

18. Cellobiose transport via PEPPyr PTS (CELBpts)
   Phosphoenolpyruvate [cytosol] + Cellobiose [extracellular space] => Pyruvate [cytosol] + 6pgg c [cytosol]

19. Pyruvate reversible transport via proton symport (periplasm) (PYRt2rpp)
   H+ [periplasm] + Pyruvate [periplasm] <=> H+ [cytosol] + Pyruvate [cytosol]
   Genes: WP_020676691.1

20. L-Cysteinylglycine (Cys-Gly) transport via ABC system (periplasm) (CGLYabcpp)
   ATP [cytosol] + H2O [cytosol] + Cys-Gly [periplasm] => ADP [cytosol] + Cys-Gly [cytosol] + H+ [cytosol] + Phosphate [cytosol]
   Genes: WP_020675649.1 and WP_020675652.1 and WP_020677556.1 and WP_020677557.1 and WP_020677559.1

21. CO2 transporter via diffusion (periplasm) (CO2tpp)
   CO2 [periplasm] <=> CO2 [cytosol]
   Genes: none (spontaneous)

22. D-carnitine transport via ABC system (periplasm) (CRNDabcpp)
   ATP [cytosol] + H2O [cytosol] + D-Carnitine [periplasm] => ADP [cytosol] + D-Carnitine [cytosol] + H+ [cytosol] + Phosphate [cytosol]
   Genes: WP_020674835.1 and WP_020674836.1 and WP_020674837.1

23. D-carnitine outward transport (H+ antiport) (CRNDt2rpp)
   D-Carnitine [periplasm] + H+ [periplasm] <=> D-Carnitine [cytosol] + H+ [cytosol]

24. D-alanine transport in via proton symport (periplasm) (DALAt2pp)
   D-Alanine [periplasm] + H+ [periplasm] => D-Alanine [cytosol] + H+ [cytosol]

25. D-arabinose transport via proton symport (periplasm) (DARBt2rpp)
   H+ [periplasm] + D Arabinose [periplasm] => H+ [cytosol] + D Arabinose [cytosol]
   Genes: WP_020675931.1

26. Ethanol reversible transport via diffusion (periplasm) (ETOHtrpp)
   Ethanol [periplasm] <=> Ethanol [cytosol]
   Genes: none (spontaneous)

27. Fatty-acid--CoA ligase (isobutanoate transport via vectoral Co-A coupling) (FACOAL40It2pp)
   ATP [cytosol] + Coenzyme A [cytosol] + H+ [periplasm] + Isobutyrate [periplasm] => AMP [cytosol] + H+ [cytosol] + Diphosphate [cytosol] + Isobutyryl-CoA [cytosol]

28. Iron (III) transport via ABC system (GTP) (periplasm) (FE3Gabcpp)
   GTP [cytosol] + H2O [cytosol] + Fe3+ [periplasm] => Fe3+ [cytosol] + GDP [cytosol] + H+ [cytosol] + Phosphate [cytosol]
   Genes: WP_020676608.1

29. Enterochelin transport2 via ABC system periplasm (FEENTER2tpp)
   ATP [cytosol] + Enterochelin [cytosol] + H2O [cytosol] => ADP [cytosol] + H+ [cytosol] + Phosphate [cytosol] + Enterochelin [periplasm]
   Genes: WP_020674661.1

30. Ferulate transport via diffusion   periplasm (FERtpp)
   Ferulate [periplasm] <=> Ferulate [cytosol]

31. Sn-glycerol-3-phosphocholine transport via ABC system (periplasm) (G3PCabcpp)
   ATP [cytosol] + H2O [cytosol] + Sn-Glycero-3-phosphocholine [periplasm] => ADP [cytosol] + Sn-Glycero-3-phosphocholine [cytosol] + H+ [cytosol] + Phosphate [cytosol]
   Genes: WP_020674570.1 and WP_020674572.1 and WP_026362149.1 and WP_026362150.1

32. Sn-glycerol-3-phosphoethanolamine transport via ABC system (periplasm) (G3PEabcpp)
   ATP [cytosol] + H2O [cytosol] + Sn-Glycero-3-phosphoethanolamine [periplasm] => ADP [cytosol] + Sn-Glycero-3-phosphoethanolamine [cytosol] + H+ [cytosol] + Phosphate [cytosol]
   Genes: WP_020674570.1 and WP_020674572.1 and WP_026362149.1 and WP_026362150.1

33. Sn-glycerol-3-phosphoglycerol transport via ABC system (periplasm) (G3PGabcpp)
   ATP [cytosol] + H2O [cytosol] + Glycerophosphoglycerol [periplasm] => ADP [cytosol] + Glycerophosphoglycerol [cytosol] + H+ [cytosol] + Phosphate [cytosol]
   Genes: WP_020674570.1 and WP_020674572.1 and WP_026362149.1 and WP_026362150.1

34. Sn-glycerol-3-phosphoserine transport via ABC system (periplasm) (G3PSabcpp)
   ATP [cytosol] + H2O [cytosol] + Glycerophosphoserine [periplasm] => ADP [cytosol] + Glycerophosphoserine [cytosol] + H+ [cytosol] + Phosphate [cytosol]
   Genes: WP_020674570.1 and WP_020674572.1 and WP_026362149.1 and WP_026362150.1

35. D-galacturonate transport via proton symport, reversible (periplasm) (GALURt2rpp)
   D-Galacturonate [periplasm] + H+ [periplasm] <=> D-Galacturonate [cytosol] + H+ [cytosol]

36. L-glutamate transport via ABC system (periplasm) (GLUabcpp), EC 3.6.3.21
   ATP [cytosol] + H2O [cytosol] + L-Glutamate [periplasm] => ADP [cytosol] + L-Glutamate [cytosol] + H+ [cytosol] + Phosphate [cytosol]
   Genes: WP_020675502.1 and WP_020675504.1 and WP_083928776.1 and WP_083928777.1

37. Sn-Glycerol 3-phosphate transport via ABC system (periplasm) (GLYC3Pabcpp), EC 3.6.3.20
   ATP [cytosol] + H2O [cytosol] + Glycerol 3-phosphate [periplasm] => ADP [cytosol] + Glycerol 3-phosphate [cytosol] + H+ [cytosol] + Phosphate [cytosol]
   Genes: WP_020674570.1 and WP_020674572.1 and WP_026362149.1 and WP_026362150.1

38. Glycerol transport via channel (periplasm) (GLYCtpp)
   Glycerol [cytosol] <=> Glycerol [periplasm]
   Genes: none (spontaneous)

39. Guanosine transport in via proton symport (periplasm) (GSNt2pp)
   Guanosine [periplasm] + H+ [periplasm] => Guanosine [cytosol] + H+ [cytosol]

40. H2O transport via diffusion (periplasm) (H2Otpp)
   H2O [periplasm] <=> H2O [cytosol]
   Genes: none (spontaneous)

41. Hydrogen transport diffusion (periplasm) (H2tpp)
   H2 [periplasm] <=> H2 [cytosol]
   Genes: none (spontaneous)

42. Hexanoate transport via proton symport, reversible (periplasm) (HEXt2rpp)
   H+ [periplasm] + Hexanoate (n-C6:0) [periplasm] <=> H+ [cytosol] + Hexanoate (n-C6:0) [cytosol]

43. L-histidine transport via ABC system (periplasm) (HISabcpp), EC 3.6.3.21
   ATP [cytosol] + H2O [cytosol] + L-Histidine [periplasm] => ADP [cytosol] + H+ [cytosol] + L-Histidine [cytosol] + Phosphate [cytosol]
   Genes: WP_020675502.1 and WP_020675504.1 and WP_083928776.1 and WP_083928777.1

44. L-histidine reversible transport via proton symport (periplasm) (HISt2rpp)
   H+ [periplasm] + L-Histidine [periplasm] <=> H+ [cytosol] + L-Histidine [cytosol]

45. L-isoleucine transport via ABC system (periplasm) (ILEabcpp)
   ATP [cytosol] + H2O [cytosol] + L-Isoleucine [periplasm] => ADP [cytosol] + H+ [cytosol] + L-Isoleucine [cytosol] + Phosphate [cytosol]
   Genes: (WP_020675502.1 and WP_020675504.1 and WP_083928776.1 and WP_083928777.1) or (WP_020674872.1 and WP_020674873.1 and WP_020674874.1 and WP_026362176.1 and WP_033423331.1) or (WP_020675035.1 and WP_020675193.1 and WP_020675448.1 and WP_020677746.1 and WP_020677747.1) or (WP_020675039.1 and WP_020675190.1 and WP_020675445.1 and WP_020675446.1 and WP_020675447.1) or (WP_020675039.1 and WP_020675444.1 and WP_020675445.1 and WP_020675446.1 and WP_020675447.1) or (WP_020675190.1 and WP_020675445.1 and WP_020675446.1 and WP_020675447.1 and WP_020675448.1)

46. KDO(2)-lipid IV A transport via ABC system (periplasm) (K2L4Aabcpp)
   ATP [cytosol] + H2O [cytosol] + KDO(2)-lipid IV(A) [cytosol] => ADP [cytosol] + H+ [cytosol] + Phosphate [cytosol] + KDO(2)-lipid IV(A) [periplasm]
   Genes: WP_020674588.1 or WP_083928787.1

47. L-leucine transport via ABC system (periplasm) (LEUabcpp)
   ATP [cytosol] + H2O [cytosol] + L-Leucine [periplasm] => ADP [cytosol] + H+ [cytosol] + L-Leucine [cytosol] + Phosphate [cytosol]
   Genes: (WP_020675037.1 and WP_020675445.1 and WP_020675447.1 and WP_020675448.1) or (WP_020675502.1 and WP_020675504.1 and WP_083928776.1 and WP_083928777.1) or (WP_020674872.1 and WP_020674873.1 and WP_020674874.1 and WP_026362176.1 and WP_033423331.1) or (WP_020675035.1 and WP_020675193.1 and WP_020675448.1 and WP_020677746.1 and WP_020677747.1) or (WP_020675039.1 and WP_020675190.1 and WP_020675445.1 and WP_020675446.1 and WP_020675447.1) or (WP_020675039.1 and WP_020675444.1 and WP_020675445.1 and WP_020675446.1 and WP_020675447.1) or (WP_020675190.1 and WP_020675445.1 and WP_020675446.1 and WP_020675447.1 and WP_020675448.1)

48. L-lysine transport out via proton antiport (cytoplasm to periplasm) (LYSt3pp)
   L-Lysine [cytosol] + H+ [periplasm] => H+ [cytosol] + L-Lysine [periplasm]
   Genes: WP_020674973.1 or WP_020674977.1

49. Methanol reversible transport via diffusion (periplasm) (MEOHtrpp)
   Methanol [periplasm] <=> Methanol [cytosol]
   Genes: none (spontaneous)

50. L-methionine transport via ABC system (periplasm) (METabcpp)
   ATP [cytosol] + H2O [cytosol] + L-Methionine [periplasm] => ADP [cytosol] + H+ [cytosol] + L-Methionine [cytosol] + Phosphate [cytosol]
   Genes: WP_020675502.1 and WP_020675504.1 and WP_083928776.1 and WP_083928777.1

51. Manganese (Mn+2) transport in via proton symport (periplasm) (MNt2pp)
   H+ [periplasm] + Mn2+ [periplasm] => H+ [cytosol] + Mn2+ [cytosol]
   Genes: WP_020677782.1

52. Methanesulfonate transport via ABC system (periplasm) (MSO3abcpp)
   ATP [cytosol] + H2O [cytosol] + Methanesulfonate [periplasm] => ADP [cytosol] + H+ [cytosol] + Methanesulfonate [cytosol] + Phosphate [cytosol]

53. Nitrogen exchange, diffusion (periplasm) (N2trpp)
   Nitrogen [periplasm] <=> Nitrogen [cytosol]

54. Nitrate transport in via proton symport (periplasm) (NO3t2pp)
   H+ [periplasm] + Nitrate [periplasm] => H+ [cytosol] + Nitrate [cytosol]
   Genes: WP_020677688.1

55. Phosphatidate transport via ABC system (n-C12:0, periplasm) (PA120abcpp)
   ATP [cytosol] + H2O [cytosol] + 1,2-didodecanoyl-sn-glycerol 3-phosphate [cytosol] => ADP [cytosol] + H+ [cytosol] + Phosphate [cytosol] + 1,2-didodecanoyl-sn-glycerol 3-phosphate [periplasm]
   Genes: WP_020674588.1 or WP_083928787.1

56. Phosphatidate transport via ABC system (n-C14:0, periplasm) (PA140abcpp)
   ATP [cytosol] + H2O [cytosol] + 1,2-ditetradecanoyl-sn-glycerol 3-phosphate [cytosol] => ADP [cytosol] + H+ [cytosol] + Phosphate [cytosol] + 1,2-ditetradecanoyl-sn-glycerol 3-phosphate [periplasm]
   Genes: WP_020674588.1 or WP_083928787.1

57. Phosphatidate transport via ABC system (n-C14:1, periplasm) (PA141abcpp)
   ATP [cytosol] + H2O [cytosol] + 1,2-ditetradec-7-enoyl-sn-glycerol 3-phosphate [cytosol] => ADP [cytosol] + H+ [cytosol] + Phosphate [cytosol] + 1,2-ditetradec-7-enoyl-sn-glycerol 3-phosphate [periplasm]
   Genes: WP_020674588.1 or WP_083928787.1

58. Phosphatidate transport via ABC system (n-C16:0, periplasm) (PA160abcpp)
   ATP [cytosol] + H2O [cytosol] + 1,2-dihexadecanoyl-sn-glycerol 3-phosphate [cytosol] => ADP [cytosol] + H+ [cytosol] + Phosphate [cytosol] + 1,2-dihexadecanoyl-sn-glycerol 3-phosphate [periplasm]
   Genes: WP_020674588.1 or WP_083928787.1

59. Phosphatidate transport via ABC system (n-C16:1, periplasm) (PA161abcpp)
   ATP [cytosol] + H2O [cytosol] + 1,2-dihexadec-9-enoyl-sn-glycerol 3-phosphate [cytosol] => ADP [cytosol] + H+ [cytosol] + Phosphate [cytosol] + 1,2-dihexadec-9-enoyl-sn-glycerol 3-phosphate [periplasm]
   Genes: WP_020674588.1 or WP_083928787.1

60. Phosphatidate transport via ABC system (n-C18:0, periplasm) (PA180abcpp)
   ATP [cytosol] + H2O [cytosol] + 1,2-dioctadecanoyl-sn-glycerol 3-phosphate [cytosol] => ADP [cytosol] + H+ [cytosol] + Phosphate [cytosol] + 1,2-dioctadecanoyl-sn-glycerol 3-phosphate [periplasm]
   Genes: WP_020674588.1 or WP_083928787.1

61. Phosphatidate transport via ABC system (n-C18:1, periplasm) (PA181abcpp)
   ATP [cytosol] + H2O [cytosol] + 1,2-dioctadec-11-enoyl-sn-glycerol 3-phosphate [cytosol] => ADP [cytosol] + H+ [cytosol] + Phosphate [cytosol] + 1,2-dioctadec-11-enoyl-sn-glycerol 3-phosphate [periplasm]
   Genes: WP_020674588.1 or WP_083928787.1

62. Phenylacetic acid transport via sodium symport MSF (PACt3)
   Sodium [periplasm] + Phenylacetic acid [periplasm] <=> Sodium [cytosol] + Phenylacetic acid [cytosol]

63. Phosphatidylethanolamine transport via ABC system (n-C12:0, periplasm) (PE120abcpp)
   ATP [cytosol] + H2O [cytosol] + Phosphatidylethanolamine (didodecanoyl, n-C12:0) [cytosol] => ADP [cytosol] + H+ [cytosol] + Phosphate [cytosol] + Phosphatidylethanolamine (didodecanoyl, n-C12:0) [periplasm]
   Genes: WP_020674588.1 or WP_020677434.1 or WP_083928787.1

64. Phosphatidylethanolamine transport via ABC system (n-C14:0, periplasm) (PE140abcpp)
   ATP [cytosol] + H2O [cytosol] + Phosphatidylethanolamine (ditetradecanoyl, n-C14:0) [cytosol] => ADP [cytosol] + H+ [cytosol] + Phosphate [cytosol] + Phosphatidylethanolamine (ditetradecanoyl, n-C14:0) [periplasm]
   Genes: WP_020674588.1 or WP_083928787.1

65. Phosphatidylethanolamine transport via ABC system (n-C14:1, periplasm) (PE141abcpp)
   ATP [cytosol] + H2O [cytosol] + Phosphatidylethanolamine (ditetradec-7-enoyl, n-C14:1) [cytosol] => ADP [cytosol] + H+ [cytosol] + Phosphate [cytosol] + Phosphatidylethanolamine (ditetradec-7-enoyl, n-C14:1) [periplasm]
   Genes: WP_020674588.1 or WP_083928787.1

66. Phosphatidylethanolamine transport via ABC system (n-C16:0, periplasm) (PE160abcpp)
   ATP [cytosol] + H2O [cytosol] + Phosphatidylethanolamine (dihexadecanoyl, n-C16:0) [cytosol] => ADP [cytosol] + H+ [cytosol] + Phosphate [cytosol] + Phosphatidylethanolamine (dihexadecanoyl, n-C16:0) [periplasm]
   Genes: WP_020674588.1 or WP_020677434.1 or WP_083928787.1

67. Phosphatidylethanolamine transport via ABC system (n-C16:1, periplasm) (PE161abcpp)
   ATP [cytosol] + H2O [cytosol] + Phosphatidylethanolamine (dihexadec-9enoyl, n-C16:1) [cytosol] => ADP [cytosol] + H+ [cytosol] + Phosphate [cytosol] + Phosphatidylethanolamine (dihexadec-9enoyl, n-C16:1) [periplasm]
   Genes: WP_020674588.1 or WP_020677434.1 or WP_083928787.1

68. Phosphatidylethanolamine transport via ABC system (n-C18:0, periplasm) (PE180abcpp)
   ATP [cytosol] + H2O [cytosol] + Phosphatidylethanolamine (dioctadecanoyl, n-C18:0) [cytosol] => ADP [cytosol] + H+ [cytosol] + Phosphate [cytosol] + Phosphatidylethanolamine (dioctadecanoyl, n-C18:0) [periplasm]
   Genes: WP_020674588.1 or WP_020677434.1 or WP_083928787.1

69. Phosphatidylethanolamine transport via ABC system (n-C18:1, periplasm) (PE181abcpp)
   ATP [cytosol] + H2O [cytosol] + Phosphatidylethanolamine (dioctadec-11-enoyl, n-C18:1) [cytosol] => ADP [cytosol] + H+ [cytosol] + Phosphate [cytosol] + Phosphatidylethanolamine (dioctadec-11-enoyl, n-C18:1) [periplasm]
   Genes: WP_020674588.1 or WP_020677434.1 or WP_083928787.1

70. Phosphatidylglycerol transport via ABC system (n-C12:0, periplasm) (PG120abcpp)
   ATP [cytosol] + H2O [cytosol] + Phosphatidylglycerol (didodecanoyl, n-C12:0) [cytosol] => ADP [cytosol] + H+ [cytosol] + Phosphate [cytosol] + Phosphatidylglycerol (didodecanoyl, n-C12:0) [periplasm]
   Genes: WP_020674588.1 or WP_083928787.1

71. Phosphatidylglycerol transport via ABC system (n-C14:0, periplasm) (PG140abcpp)
   ATP [cytosol] + H2O [cytosol] + Phosphatidylglycerol (ditetradecanoyl, n-C14:0) [cytosol] => ADP [cytosol] + H+ [cytosol] + Phosphate [cytosol] + Phosphatidylglycerol (ditetradecanoyl, n-C14:0) [periplasm]
   Genes: WP_020674588.1 or WP_083928787.1

72. Phosphatidylglycerol transport via ABC system (n-C14:1, periplasm) (PG141abcpp)
   ATP [cytosol] + H2O [cytosol] + Phosphatidylglycerol (ditetradec-7-enoyl, n-C14:1) [cytosol] => ADP [cytosol] + H+ [cytosol] + Phosphate [cytosol] + Phosphatidylglycerol (ditetradec-7-enoyl, n-C14:1) [periplasm]
   Genes: WP_020674588.1 or WP_083928787.1

73. Phosphatidylglycerol transport via ABC system (n-C16:0, periplasm) (PG160abcpp)
   ATP [cytosol] + H2O [cytosol] + Phosphatidylglycerol (dihexadecanoyl, n-C16:0) [cytosol] => ADP [cytosol] + H+ [cytosol] + Phosphate [cytosol] + Phosphatidylglycerol (dihexadecanoyl, n-C16:0) [periplasm]
   Genes: WP_020674588.1 or WP_083928787.1

74. Phosphatidylglycerol transport via ABC system (n-C16:1, periplasm) (PG161abcpp)
   ATP [cytosol] + H2O [cytosol] + Phosphatidylglycerol (dihexadec-9-enoyl, n-C16:1) [cytosol] => ADP [cytosol] + H+ [cytosol] + Phosphate [cytosol] + Phosphatidylglycerol (dihexadec-9-enoyl, n-C16:1) [periplasm]
   Genes: WP_020674588.1 or WP_083928787.1

75. Phosphatidylglycerol transport via ABC system (n-C18:0, periplasm) (PG180abcpp)
   ATP [cytosol] + H2O [cytosol] + Phosphatidylglycerol (dioctadecanoyl, n-C18:0) [cytosol] => ADP [cytosol] + H+ [cytosol] + Phosphate [cytosol] + Phosphatidylglycerol (dioctadecanoyl, n-C18:0) [periplasm]
   Genes: WP_020674588.1 or WP_083928787.1

76. Phosphatidylglycerol transport via ABC system (n-C18:1, periplasm) (PG181abcpp)
   ATP [cytosol] + H2O [cytosol] + Phosphatidylglycerol (dioctadec-11-enoyl, n-C18:1) [cytosol] => ADP [cytosol] + H+ [cytosol] + Phosphate [cytosol] + Phosphatidylglycerol (dioctadec-11-enoyl, n-C18:1) [periplasm]
   Genes: WP_020674588.1 or WP_083928787.1

77. Phosphatidylglycerophosphate transport via ABC system (n-C12:0, periplasm) (PGP120abcpp)
   ATP [cytosol] + H2O [cytosol] + Phosphatidylglycerophosphate (didodecanoyl, n-C12:0) [cytosol] => ADP [cytosol] + H+ [cytosol] + Phosphate [cytosol] + Phosphatidylglycerophosphate (didodecanoyl, n-C12:0) [periplasm]
   Genes: WP_020674588.1 or WP_020677434.1 or WP_083928787.1

78. Phosphatidylglycerophosphate transport via ABC system (n-C14:0, periplasm) (PGP140abcpp)
   ATP [cytosol] + H2O [cytosol] + Phosphatidylglycerophosphate (ditetradecanoyl, n-C14:0) [cytosol] => ADP [cytosol] + H+ [cytosol] + Phosphate [cytosol] + Phosphatidylglycerophosphate (ditetradecanoyl, n-C14:0) [periplasm]
   Genes: WP_020674588.1 or WP_083928787.1

79. Phosphatidylglycerophosphate transport via ABC system (n-C14:1, periplasm) (PGP141abcpp)
   ATP [cytosol] + H2O [cytosol] + Phosphatidylglycerophosphate (ditetradec-7-enoyl, n-C14:1) [cytosol] => ADP [cytosol] + H+ [cytosol] + Phosphate [cytosol] + Phosphatidylglycerophosphate (ditetradec-7-enoyl, n-C14:1) [periplasm]
   Genes: WP_020674588.1 or WP_083928787.1

80. Phosphatidylglycerophosphate transport via ABC system (n-C16:0, periplasm) (PGP160abcpp)
   ATP [cytosol] + H2O [cytosol] + Phosphatidylglycerophosphate (dihexadecanoyl, n-C16:0) [cytosol] => ADP [cytosol] + H+ [cytosol] + Phosphate [cytosol] + Phosphatidylglycerophosphate (dihexadecanoyl, n-C16:0) [periplasm]
   Genes: WP_020674588.1 or WP_020677434.1 or WP_083928787.1

81. Phosphatidylglycerophosphate transport via ABC system (n-C16:1, periplasm) (PGP161abcpp)
   ATP [cytosol] + H2O [cytosol] + Phosphatidylglycerophosphate (dihexadec-9-enoyl, n-C16:1) [cytosol] => ADP [cytosol] + H+ [cytosol] + Phosphate [cytosol] + Phosphatidylglycerophosphate (dihexadec-9-enoyl, n-C16:1) [periplasm]
   Genes: WP_020674588.1 or WP_020677434.1 or WP_083928787.1

82. Phosphatidylglycerophosphate transport via ABC system (n-C18:0, periplasm) (PGP180abcpp)
   ATP [cytosol] + H2O [cytosol] + Phosphatidylglycerophosphate (dioctadecanoyl, n-C18:0) [cytosol] => ADP [cytosol] + H+ [cytosol] + Phosphate [cytosol] + Phosphatidylglycerophosphate (dioctadecanoyl, n-C18:0) [periplasm]
   Genes: WP_020674588.1 or WP_020677434.1 or WP_083928787.1

83. Phosphatidylglycerophosphate transport via ABC system (n-C18:1, periplasm) (PGP181abcpp)
   ATP [cytosol] + H2O [cytosol] + Phosphatidylglycerophosphate (dioctadec-11-enoyl, n-C18:1) [cytosol] => ADP [cytosol] + H+ [cytosol] + Phosphate [cytosol] + Phosphatidylglycerophosphate (dioctadec-11-enoyl, n-C18:1) [periplasm]
   Genes: WP_020674588.1 or WP_020677434.1 or WP_083928787.1

84. Phosphate transport in via three Na+ symporter (periplasm) (PIt7ipp)
   3 Sodium [periplasm] + Phosphate [periplasm] => 3 Sodium [cytosol] + Phosphate [cytosol]
   Genes: WP_020676239.1

85. Inorganic diphosphatase (one proton translocation) (periplasm) (PPA_1pp), EC 3.6.1.1
   H2O [cytosol] + Diphosphate [cytosol] => 2 Phosphate [cytosol] + H+ [periplasm]
   Genes: WP_020675464.1

86. H+/Propionate symporter (periplasm) (PPAt2pp)
   H+ [periplasm] + Propionate (n-C3:0) [periplasm] => H+ [cytosol] + Propionate (n-C3:0) [cytosol]
   Genes: WP_020676691.1

87. Na+/Propionate symporter (periplasm) (PPAt4pp)
   Sodium [periplasm] + Propionate (n-C3:0) [periplasm] => Sodium [cytosol] + Propionate (n-C3:0) [cytosol]
   Genes: WP_020676691.1

88. Propanol transport in via proton symport (periplasm) (PPOHt2pp)
   H+ [periplasm] + 1-Propanol [periplasm] => H+ [cytosol] + 1-Propanol [cytosol]

89. L-proline transport via ABC system (periplasm) (PROabcpp)
   ATP [cytosol] + H2O [cytosol] + L-Proline [periplasm] => ADP [cytosol] + H+ [cytosol] + Phosphate [cytosol] + L-Proline [cytosol]
   Genes: (WP_020674835.1 and WP_020674836.1 and WP_020674837.1) or (WP_020675502.1 and WP_020675504.1 and WP_083928776.1 and WP_083928777.1)

90. L-proline reversible transport via proton symport (periplasm) (PROt2rpp)
   H+ [periplasm] + L-Proline [periplasm] <=> H+ [cytosol] + L-Proline [cytosol]

91. L-Prolinylglycine (Pro-Gly) transport via ABC system (periplasm) (PROGLYabcpp)
   ATP [cytosol] + H2O [cytosol] + L-Prolinylglycine [periplasm] => ADP [cytosol] + H+ [cytosol] + Phosphate [cytosol] + L-Prolinylglycine [cytosol]
   Genes: WP_020675649.1 and WP_020675652.1 and WP_020677556.1 and WP_020677557.1 and WP_020677559.1

92. Pyruvate transport via sodium symport (PYRt4pp)
   Sodium [periplasm] + Pyruvate [periplasm] => Sodium [cytosol] + Pyruvate [cytosol]
   Genes: WP_020676691.1

93. D-ribose transport via ABC system (periplasm) (RIBabcpp), EC 3.6.3.17
   ATP [cytosol] + H2O [cytosol] + D-Ribose [periplasm] => ADP [cytosol] + H+ [cytosol] + Phosphate [cytosol] + D-Ribose [cytosol]
   Genes: WP_020675143.1

94. Salmochelin S4 transport via ABC system periplasm (SALCHS4abcpp)
   ATP [cytosol] + H2O [cytosol] + Salmochelin-S4 [cytosol] => ADP [cytosol] + H+ [cytosol] + Phosphate [cytosol] + Salmochelin-S4 [periplasm]
   Genes: WP_020674661.1

95. UHBZ1t LPAREN pp RPAREN (UHBZ1t_pp)
   H+ [periplasm] + 4-Hydroxybenzoate [periplasm] <=> 4-Hydroxybenzoate [cytosol] + H+ [cytosol]

96. Uridine transport in via proton symport (periplasm) (URIt2pp)
   H+ [periplasm] + Uridine [periplasm] <=> H+ [cytosol] + Uridine [cytosol]

97. L-valine transport via ABC system (periplasm) (VALabcpp)
   ATP [cytosol] + H2O [cytosol] + L-Valine [periplasm] => ADP [cytosol] + H+ [cytosol] + Phosphate [cytosol] + L-Valine [cytosol]
   Genes: (WP_020675502.1 and WP_020675504.1 and WP_083928776.1 and WP_083928777.1) or (WP_020674872.1 and WP_020674873.1 and WP_020674874.1 and WP_026362176.1 and WP_033423331.1) or (WP_020675035.1 and WP_020675193.1 and WP_020675448.1 and WP_020677746.1 and WP_020677747.1) or (WP_020675039.1 and WP_020675190.1 and WP_020675445.1 and WP_020675446.1 and WP_020675447.1) or (WP_020675039.1 and WP_020675444.1 and WP_020675445.1 and WP_020675446.1 and WP_020675447.1) or (WP_020675190.1 and WP_020675445.1 and WP_020675446.1 and WP_020675447.1 and WP_020675448.1)

98. L-arginine transport via ABC system (periplasm) (ARGabcpp), EC 3.6.3.21
   ATP [cytosol] + H2O [cytosol] + L-Arginine [periplasm] => ADP [cytosol] + L-Arginine [cytosol] + H+ [cytosol] + Phosphate [cytosol]
   Genes: WP_020675502.1 and WP_020675504.1 and WP_083928776.1 and WP_083928777.1

99. L-arginine transport out via proton antiport (cytoplasm to periplasm) (ARGt3pp)
   L-Arginine [cytosol] + H+ [periplasm] => H+ [cytosol] + L-Arginine [periplasm]
   Genes: WP_020674977.1

100. Arsenate reversible transport via symport (periplasm) (ASO4rt2rpp)
   H+ [periplasm] + Arsenate [periplasm] <=> Arsenate [cytosol] + H+ [cytosol]

101. Arsenate transporter via sodium antiport (periplasm) (ASO4t4pp)
   Arsenate [cytosol] + Sodium [periplasm] => Sodium [cytosol] + Arsenate [periplasm]
   Genes: WP_020676700.1

102. Cadmium (Cd+2) transport out via proton antiport (periplasm) (CD2t4pp)
   Cadmium [cytosol] + H+ [periplasm] + Potassium [periplasm] => H+ [cytosol] + Potassium [cytosol] + Cadmium [periplasm]
   Genes: (WP_020675438.1 and WP_020675439.1 and WP_020676714.1 and WP_020677955.1) or (WP_020676714.1 and WP_020677577.1 and WP_020677579.1 and WP_020677661.1)

103. Ammonium transport out via K+ antiport (periplasm) (NH4t4pp)
   Potassium [cytosol] + Ammonium [periplasm] => Ammonium [cytosol] + Potassium [periplasm]
   Genes: WP_020677046.1 or WP_020677403.1

104. Cobalt transport out via proton antiporter (periplasm) (COBALTt4pp)
   Co2+ [cytosol] + H+ [periplasm] + Potassium [periplasm] => H+ [cytosol] + Potassium [cytosol] + Co2+ [periplasm]
   Genes: (WP_020675438.1 and WP_020675439.1 and WP_020676714.1 and WP_020677955.1) or (WP_020676714.1 and WP_020677577.1 and WP_020677579.1 and WP_020677661.1)

105. Iron(II) transport out via antiport (periplasm) (FE2t4pp)
   Fe2+ [cytosol] + H+ [periplasm] + Potassium [periplasm] => H+ [cytosol] + Potassium [cytosol] + Fe2+ [periplasm]
   Genes: (WP_020675438.1 and WP_020675439.1 and WP_020676714.1 and WP_020677955.1) or (WP_020676714.1 and WP_020677577.1 and WP_020677579.1 and WP_020677661.1)

106. Iron (II) transport via ABC system (GTP) (periplasm) (FE2Gabcpp)
   GTP [cytosol] + H2O [cytosol] + Fe2+ [periplasm] => Fe2+ [cytosol] + GDP [cytosol] + H+ [cytosol] + Phosphate [cytosol]
   Genes: WP_020676608.1

107. Nickel transport out via antiport (periplasm) (NI2t4pp)
   Nickel [cytosol] + H+ [periplasm] + Potassium [periplasm] => H+ [cytosol] + Potassium [cytosol] + Nickel [periplasm]
   Genes: (WP_020675438.1 and WP_020675439.1 and WP_020676714.1 and WP_020677955.1) or (WP_020676714.1 and WP_020677577.1 and WP_020677579.1 and WP_020677661.1)

108. Zinc transport out via antiport (periplasm) (ZN2t4pp)
   Zinc [cytosol] + H+ [periplasm] + Potassium [periplasm] => H+ [cytosol] + Potassium [cytosol] + Zinc [periplasm]
   Genes: (WP_020675438.1 and WP_020675439.1 and WP_020676714.1 and WP_020677955.1) or (WP_020676714.1 and WP_020677577.1 and WP_020677579.1 and WP_020677661.1)

109. L-cysteine uptake via ABC system (periplasm) (CYSabcpp), EC 3.6.3.21
   ATP [cytosol] + H2O [cytosol] + L-Cysteine [periplasm] => ADP [cytosol] + L-Cysteine [cytosol] + H+ [cytosol] + Phosphate [cytosol]
   Genes: WP_020675061.1 and WP_020675063.1 and WP_026362185.1

110. L-cysteine export via facilitated transport (CYStpp)
   L-Cysteine [cytosol] => L-Cysteine [periplasm]
   Genes: WP_020675384.1

111. Formate transport via proton symport (uptake only, periplasm) (FORt2pp)
   Formate [periplasm] + H+ [periplasm] => Formate [cytosol] + H+ [cytosol]
   Genes: WP_020677359.1

112. Formate transport via diffusion (cytoplasm to periplasm) (FORtppi)
   Formate [cytosol] => Formate [periplasm]
   Genes: WP_020677359.1

113. Oxalate:Formate antiporter (periplasm) (OXFOt4pp)
   Formate [cytosol] + Oxalate [periplasm] <=> Oxalate [cytosol] + Formate [periplasm]
   Genes: WP_020677059.1

114. Glutathione export via ABC system (cytoplasm to periplasm) (GTHRDabc2pp)
   ATP [cytosol] + Reduced glutathione [cytosol] + H2O [cytosol] => ADP [cytosol] + H+ [cytosol] + Phosphate [cytosol] + Reduced glutathione [periplasm]

115. Reduced glutathione via ABC system (periplasm) (GTHRDabcpp)
   ATP [cytosol] + H2O [cytosol] + Reduced glutathione [periplasm] => ADP [cytosol] + Reduced glutathione [cytosol] + H+ [cytosol] + Phosphate [cytosol]
   Genes: WP_020675649.1 and WP_020675650.1 and WP_020677558.1 and WP_020677622.1

116. Indole transport via proton symport, irreversible (periplasm) (INDOLEt2pp)
   H+ [cytosol] + Indole [cytosol] => H+ [periplasm] + Indole [periplasm]
   Genes: WP_020677869.1 or (WP_020677868.1 and WP_020677869.1) or (WP_020676787.1 and WP_020677868.1 and WP_020677869.1) or (WP_020676787.1 and WP_020677869.1 and WP_020678009.1)

117. Indole transport via proton symport, reversible (periplasm) (INDOLEt2rpp)
   H+ [periplasm] + Indole [periplasm] <=> H+ [cytosol] + Indole [cytosol]

118. L-threonine transport via ABC system (periplasm) (THRabcpp)
   ATP [cytosol] + H2O [cytosol] + L-Threonine [periplasm] => ADP [cytosol] + H+ [cytosol] + Phosphate [cytosol] + L-Threonine [cytosol]
   Genes: (WP_020675039.1 and WP_020675190.1 and WP_020675445.1 and WP_020675446.1 and WP_020675447.1) or (WP_020675039.1 and WP_020675444.1 and WP_020675445.1 and WP_020675446.1 and WP_020675447.1) or (WP_020675190.1 and WP_020675445.1 and WP_020675446.1 and WP_020675447.1 and WP_020675448.1)

119. L-threonine efflux transport via proton antiport (periplasm) (THRt2pp)
   L-Threonine [cytosol] + H+ [periplasm] => H+ [cytosol] + L-Threonine [periplasm]
   Genes: WP_020675096.1